Organism: Mus musculus (translated from human by orthology)
Evidence: text mining, prediction, high-throughput screens or automatic expansion of pathway diagrams; not curated as such by hand

Text-mined or predicted regulation:
- Fos (Protein c-Fos) regulates transcription of [this gene product] [ENCODE-proximal, PAZAR, DoRothEA confidence D; PMID 20139302]
- Transcription factors without a cited paper, each regulates transcription of [this gene product]: Cebpz, Nfe2l2, Rara, Srebf1, Zbtb11 [ReMap, DoRothEA confidence D]; Egr1, Stat1, Tfap2c [PAZAR, DoRothEA confidence D]; Gabpa, Nfyb, Sp1, Sp2 [ENCODE-proximal]; Hnf4a [JASPAR, PAZAR, DoRothEA confidence C]; Irf3 [ARACNe-GTEx, ReMap, DoRothEA confidence C]; Nfya [ENCODE-proximal, ReMap, DoRothEA confidence D]

Target: Sharpin
Identifier: Q91WA6
Protein name: Sharpin